Atrazine degradation - Caenibius sp. WL
KEGG pathway caen00791
Organism: Caenibius sp. WL (Prokaryotes > Bacteria > Alphaproteobacteria > Caenibius)
Projected from a reference pathway through KEGG orthologs, so not all of it need apply to this organism.
Only part of this genome's gene assignments is listed here.
Class: Metabolism > Xenobiotics biodegradation and metabolism

Reactions
  Urea => Urea-1-carboxylate. ATP + Urea + HCO3- <=> ADP + Orthophosphate + Urea-1-carboxylate (R00774, EC 6.3.4.6). Catalysed by urea/guanidine carboxylase: uca (K5X80_04330).
  Urea-1-carboxylate => CO2. Urea-1-carboxylate + H2O <=> 2 CO2 + 2 Ammonia (R00005, EC 3.5.1.54). Catalysed by allophanate hydrolase: atzF (K5X80_04335).
  ATP + Guanidine + HCO3- <=> ADP + Orthophosphate + Carboxyguanidine (R13626, EC 6.3.4.26). Catalysed by urea/guanidine carboxylase: uca.
